Polyamine metabolism > polyamine degradation
Oryza sativa ssp. indica, MapMan bin assignment (PLAZA 5.0)

Identifier: 8.5
Parent bin: Polyamine metabolism
Child terms with annotated genes: Polyamine metabolism > polyamine degradation > copper-containing amine oxidase (CuAO) (3); Polyamine metabolism > polyamine degradation > FAD-dependent polyamine oxidase activities (7)

Polyamine metabolism > polyamine degradation > copper-containing amine oxidase (CuAO) (3):
- OsR498G0714609700.01
- OsR498G0612542400.01
- OsR498G0407897300.01

Polyamine metabolism > polyamine degradation > FAD-dependent polyamine oxidase activities (7):
OsR498G0101867800.01 OsR498G0409306200.01 OsR498G0409465600.01 OsR498G0409465800.01 OsR498G0917271000.01 OsR498G0917272200.01 OsR498G1018555800.01
